A KEGG organism pathway
Organism: Amycolatopsis methanolica (Prokaryotes > Bacteria > Actinomycetota > Amycolatopsis)
Derived from the reference map by orthology, which does not show that the pathway is active here.

Interactions and regulation (reference wiring, genes placed by orthology)
* penP/ampC inhibits beta-Lactam antibiotics.
* beta-Lactam antibiotics inhibits ftsI.

Genes
* AMETH_0372: beta-glucosidase [K01207; EC 3.2.1.52]
* nagA (AMETH_6610): beta-N-acetylhexosaminidase [K01207; EC 3.2.1.52]
* penP (AMETH_2276): beta-lactamase class A [K17836; EC 3.5.2.6]
* ampC (AMETH_2278): beta-lactamase [K17836; EC 3.5.2.6]
* ftsI (AMETH_2521): penicillin-binding protein 2 [K03587; EC 3.4.16.4]

Name of this pathway: beta-Lactam resistance - Amycolatopsis methanolica
KEGG pathway amq01501
Class: Human Diseases > Drug resistance: antimicrobial
